Glycerol degradation via glycerol kinase pathway in Bacteroides pyogenes

Class: Polyol metabolism. Proteins placed by automatic annotation (unreviewed entries).

Sub-pathway: sn-glycerol 3-phosphate from glycerol
Step 1 of 1: glycerol kinase (EC 2.7.1.30). Genes: glpK (FNJ60_11265, A0A5D3ECJ2)
  glycerol + ATP = sn-glycerol 3-phosphate + ADP + H(+) [RHEA:21644]

Sub-pathway: glycerone phosphate from sn-glycerol 3-phosphate (anaerobic route)
Step 1 of 1: glycerol-3-phosphate dehydrogenase (EC 1.1.5.3). Genes: glpA (FNJ60_11250, A0A5D3E931)
  a quinone + sn-glycerol 3-phosphate = dihydroxyacetone phosphate + a quinol [RHEA:18977]
